Carbohydrate-active enzymes of one genome, by CAZy family (JGI protein ids).
Glycoside Hydrolases (GH) in 306 proteins; GlycosylTransferases (GT) in 106 proteins; Polysaccharide Lyases (PL) in 26 proteins; Carbohydrate Esterases (CE) in 29 proteins; Auxiliary Activitys (AA) in 69 proteins; Carbohydrate-Binding Modules (CBM) in 72 proteins

GH1
  391682
  184127
  402310
  321015
GH2
  389485
  348832
  394947
  392086
  385464
  401272
  352199
  376978
  294421
  351976
  401063
  395218
GH3
  352590
  398741
  397600
  377083
  319509
  398244
  397611
  396946
  373014
  399440
  391455
  390980
  383518
  401483
  387356
  383071
  397951
  396312
  387338
  400787
  43076
  398949
  194605
  399011
  396686
  375615
  399237
  397387
  381979
  402085
  394810
GH5
  399098
  398231
  397888
  82156
  398400
  354085
  253816
  398229
  374036
  393184
  390342
  215696
  399909
  364002
  381337
  360109
  382516
  380311
GH6
  398287
GH7
  142447
  400633
GH7+CBM1
  34998
GH10
  389564
GH10+CBM1
  395162
GH11
  394651
  392410
GH12
  35588
GH13
  381492
  72591
  400570
  196489
  390370
  400955
  328033
GH13+GH133
  358657
GH13+GT5
  195969
  253885
  397901
GH15+CBM20
  382405
GH16
  390276
  369420
  372958
  391280
  353949
  36934
  398651
  397766
  360014
  387092
  384528
  369005
  358389
  362104
  388811
GH17
  393360
  365464
  372722
  394058
  233662
GH18
  393689
  391480
  395305
  400969
  229634
  376282
  366756
  366745
  353351
  402314
  45803
  366743
  381791
  401118
  383532
GH18+CBM18+GH18
  384369
GH20
  31139
  360283
GH25
  370431
  294050
GH27
  381462
  377970
GH27+CBMnc
  376501
GH28
  380986
  393225
  399392
  194642
  397705
  389775
  337436
  402110
GH28+GH78
  396428
GH31
  333038
  396882
  384966
  400153
  401571
  328032
  202558
  392085
  229661
  362523
  47780
GH32
  69510
GH33
  399641
GH35
  399564
  376317
  160105
  193237
  355714
GH36
  397157
  399432
  377429
  380999
GH37
  356833
GH38
  165964
GH39
  23028
GH43
  392887
  387770
  29172
  394853
  400735
  205706
  292072
  365626
  392243
  388442
  398357
  395153
  401576
  370361
GH43+CBM35
  386910
  383634
  384483
  390707
GH43+CBM6
  401976
GH43+CBM91
  389729
  401885
  394733
  384526
  394848
  397158
GH43+CBMnc
  382620
GH45
  394158
GH47
  327924
  367239
  359388
  391363
  368016
  355774
  15308
  395406
GH51
  81437
  388451
GH53
  397830
GH54+CBM42
  391924
GH55
  353236
  384405
  320611
  388484
GH55+CBM50+CBM50
  389702
GH63
  216641
GH65+CBMnc
  248104
GH67
  397417
GH71
  380159
  390634
  399615
  398211
  377388
GH71+CBM24+CBM24
  400671
GH71+CBM24+CBM24+CBM24+CBM24
  387794
GH72
  377203
  375911
GH72+CBM43
  399590
  15361
  393102
GH74
  32108
GH75
  376118
  379113
GH76
  370538
  393127
  365115
  401274
GH78
  394999
  388832
  397530
  393994
  395156
  386375
  379272
  394737
  399494
  398230
  355682
  401385
GH79
  390294
GH79+CBMnc+GH78
  378566
GH81
  357762
GH88
  391488
  390329
  370220
GH92
  397981
  402258
  21092
  4018
  388164
GH93
  371663
  367109
GH95
  390376
  380561
GH95+GH1
  399278
GH105
  382798
  401322
  349515
GH114
  374292
  19817
GH115
  392699
  398386
  399786
  397661
GH125
  386902
GH127
  396848
GH128
  42239
GH131
  384702
GH132
  362934
  391785
GH135
  18686
GH135+GH135
  379562
GH140
  393477
GH142
  365092
GH154
  359347
  390330
  380360
GHnc
  389280
  396920
  402137
  367007
  387350
  338000
  399995
  481
  369486
GHnc+CBM50
  371501
GT1
  354760
  359352
  390630
  377237
  382426
  394536
  400814
  401486
  383067
  369229
  399924
GT2
  390527
  384553
  246088
  237107
  392983
  292376
  382614
  211219
  385841
  334092
  361344
  385396
  390037
  71052
  356144
GT3
  370201
GT4
  69077
  365068
  389328
  19838
  362273
  377706
GT8
  260208
  399945
  388229
  381768
  372587
GT15
  361922
  367463
  363801
GT20
  392300
  376776
  180465
  379650
GT21
  373168
GT22
  4618
  389541
  362947
  250751
GT24
  236181
GT31
  364144
  371720
  359158
GT32
  370396
  380486
  201595
  353692
  217282
  360272
  369393
GT33
  22147
GT34
  400833
  384753
GT35
  159075
GT39
  357247
  258049
  153786
GT41
  47796
GT48
  394731
GT50
  402283
GT57
  353333
  358135
GT58
  156653
GT59
  359638
GT61
  375256
GT62
  375661
  375904
  338042
GT66
  357237
GT69
  354218
  355073
GT71
  400150
  153998
  366516
  353277
GT76
  386173
GT90
  359025
  366244
GTnc
  207954
  72583
  352933
  398938
  377915
  383694
  376423
  390181
  72364
  397348
  365556
  399562
  381918
  358655
PL1
  401988
  352297
  257410
  74869
  400800
  352287
  396650
  289489
  383411
  379693
  396821
  173827
PL3
  398362
  375933
  395577
  371878
  361463
  382331
PL4
  383406
  401388
  390891
  377505
PL9
  378301
PL11
  385753
PL26
  365466
PL27
  390686
CE1
  394087
  207943
CE4
  400461
  290707
  385399
  388500
CE5
  376472
  374020
  389416
  398789
  376000
  396843
CE8
  72919
  379751
CE9
  357165
CE12
  378292
  394984
  395333
CE16
  399906
  173864
  395492
  383239
CEnc
  386358
  387639
  385587
  386359
  355311
AA1
  386677
  376624
  397773
  315443
  394355
  394220
  400677
  390041
  376609
  195134
  396758
AA2
  393594
  360329
AA3
  396247
  396807
  397539
  401591
  400525
  398530
  389711
  401772
  377803
  392849
  398801
  400747
  27490
  362124
  383364
  367246
  397263
  374185
  401018
  381016
  395068
  392972
  401300
  396942
  396446
  396838
  386790
  401283
  368594
  400697
AA4
  401729
  401498
  180309
AA6
  358869
  396770
AA8
  387170
AA8+AA3
  38064
AA9
  373050
  359609
  41810
  380374
  353534
  385838
  355268
  352177
AA9+CBM1
  398536
  365542
  401296
AA11
  341313
  399529
  394838
AA13+CBM20
  395576
AA16
  385659
  385360
CBM1+GH5
  381378
CBM18+CBM18
  43740
CBM18+CBM18+GH18
  399160
  389769
CBM18+CE4+CBM18
  396225
CBM18+GH18
  400783
  388633
  398884
CBM21
  1639
CBM24+CBM24+CBM24
  389410
CBM32+AA5
  396878
CBM48
  353029
  366518
CBM48+GH13
  352331
CBM50
  393978
  393485
CBM50+CBM18+CBM18+CBM18
  386784
CBM50+CBM50
  365545
  7138
  378800
  388634
  392277
CBM50+CBM50+CBM18+GH18
  397343
  385501
  399433
  397419
CBM50+CBM50+CBM50
  395640
  379199
  381427
CBM50+CBM50+CBM50+CBM50
  395355
  357934
CBM50+CBM50+CBM50+CBM50+CBM50
  394063
CBM50+GH55
  397707
CBM63
  254627
CBM87+CE18
  19822
CBMnc+GH78
  391681

The entry described above is Aspergillus venezuelensis CBS 868.97 v1.0 (Aspven1).